# Cell cycle organisation > mitosis and meiosis > meiotic recombination > meiotic double strand break processing > MRE11-RAD50-NBS1 (MRN) complex > component RAD50

Organism: Erigeron canadensis
Source: MapMan bin assignment (PLAZA 5.0)

Genes assigned to this bin (1):
- ECA233G4939

Identifier: 13.3.5.3.1.2
Parent bin: Cell cycle organisation > mitosis and meiosis > meiotic recombination > meiotic double strand break processing > MRE11-RAD50-NBS1 (MRN) complex
